Chloroalkane and chloroalkene degradation - Croceicoccus marinus
KEGG pathway cman00625
Organism: Croceicoccus marinus (Prokaryotes > Bacteria > Alphaproteobacteria > Croceicoccus)
Genes are placed on KEGG's reference pathway by orthology. The organism may not use every step.
Class: Metabolism > Xenobiotics biodegradation and metabolism

Reactions:
Chloroacetaldehyde => Chloroacetic acid. Chloroacetaldehyde + NAD+ + H2O <=> Chloroacetic acid + NADH + H+ (R05286, EC 1.2.1.3). Catalysed by aldehyde dehydrogenase (NAD+): A9D14_14490.
trans-3-Chloro-2-propene-1-ol => trans-3-Chloroallyl aldehyde. trans-3-Chloro-2-propene-1-ol + NAD+ <=> trans-3-Chloroallyl aldehyde + NADH + H+ (R05233, EC 1.1.1.1). Catalysed by S-(hydroxymethyl)glutathione dehydrogenase / alcohol dehydrogenase: A9D14_04645, A9D14_14430, A9D14_16190; alcohol dehydrogenase, propanol-preferring: A9D14_18690.
trans-3-Chloroallyl aldehyde => trans-3-Chloroacrylic acid. trans-3-Chloroallyl aldehyde + H2O <=> trans-3-Chloroacrylic acid + 2 H+ (R05237, EC 1.2.1.3). Catalysed by aldehyde dehydrogenase (NAD+): A9D14_14490.
cis-3-Chloro-2-propene-1-ol => cis-3-Chloroallyl aldehyde. cis-3-Chloro-2-propene-1-ol + NAD+ <=> cis-3-Chloroallyl aldehyde + NADH + H+ (R05234, EC 1.1.1.1). Catalysed by S-(hydroxymethyl)glutathione dehydrogenase / alcohol dehydrogenase: A9D14_04645, A9D14_14430, A9D14_16190; alcohol dehydrogenase, propanol-preferring: A9D14_18690.
cis-3-Chloroallyl aldehyde => cis-3-Chloroacrylic acid. cis-3-Chloroallyl aldehyde + H2O <=> cis-3-Chloroacrylic acid + 2 H+ (R05238, EC 1.2.1.3). Catalysed by aldehyde dehydrogenase (NAD+): A9D14_14490.

Other genes on the map:
A9D14_14155: hydrolase
